# Ubiquinone and other terpenoid-quinone biosynthesis - Nocardiopsis exhalans
KEGG pathway nex00130
Organism: Nocardiopsis exhalans (Prokaryotes > Bacteria > Actinomycetota > Nocardiopsis)
Genes are placed on KEGG's reference pathway by orthology. The organism may not use every step.
Class: Metabolism > Metabolism of cofactors and vitamins

Ubiquinone (UQ), also called coenzyme Q, and plastoquinone (PQ) are electron carriers in oxidative phosphorylation and photosynthesis, respectively. The quinoid nucleus of ubiquinone is derived from the shikimate pathway; 4-hydroxybenzoate is directly formed from chorismate in bacteria, while it can be formed from either chorismate or tyrosine in yeast. The following biosynthesis of terpenoid moiety involves reactions of prenylation, decarboxylation, and three hydroxylations alternating with three methylations. The order of these reactions are somewhat different between bacteria and yeast. Phylloquinone (vitamin K1), menaquinone (vitamin K2), and tocopherol (vitamin E) are fat-soluble vitamins. Phylloquinone is a compound present in all photosynthetic plants serving as a cofactor for photosystem I-mediated electron transport. Menaquinone is an obligatory component of the electron-transfer pathway in bacteria.

Menaquinone biosynthesis, chorismate (+ polyprenyl-PP) => menaquinol (module M00116, partly present):
1. Chorismate <=> Isochorismate (R01717, EC 5.4.4.2). Catalysed by isochorismate synthase: NE857_18260; menaquinone-specific isochorismate synthase: NE857_19825.
2. Isochorismate => 2-Succinyl-5-enolpyruvyl-6-hydroxy-3-cyclohexene-1-carboxylate. Isochorismate + 2-Oxoglutarate <=> 2-Succinyl-5-enolpyruvyl-6-hydroxy-3-cyclohexene-1-carboxylate + CO2 (R08165, EC 2.2.1.9). Catalysed by 2-succinyl-5-enolpyruvyl-6-hydroxy-3-cyclohexene-1-carboxylate synthase: menD (NE857_19870).
3. 2-Succinyl-5-enolpyruvyl-6-hydroxy-3-cyclohexene-1-carboxylate => (1R,6R)-6-Hydroxy-2-succinylcyclohexa-2,4-diene-1-carboxylate. Reaction R08166. No gene is listed for this step.
4. (1R,6R)-6-Hydroxy-2-succinylcyclohexa-2,4-diene-1-carboxylate => 2-Succinylbenzoate. 2-Succinylbenzoate + H2O <=> (1R,6R)-6-Hydroxy-2-succinylcyclohexa-2,4-diene-1-carboxylate (R04031, EC 4.2.1.113). Catalysed by o-succinylbenzoate synthase: NE857_10165, NE857_19875.
5. 2-Succinylbenzoate => 2-Succinylbenzoyl-CoA. ATP + 2-Succinylbenzoate + CoA <=> AMP + Diphosphate + 2-Succinylbenzoyl-CoA (R04030, EC 6.2.1.26). Catalysed by o-succinylbenzoate---CoA ligase: NE857_19885.
6. 2-Succinylbenzoyl-CoA <=> 1,4-Dihydroxy-2-naphthoyl-CoA. 2-Succinylbenzoyl-CoA <=> 1,4-Dihydroxy-2-naphthoyl-CoA + H2O (R07263, EC 4.1.3.36). Catalysed by naphthoate synthase: menB (NE857_19880).
7. 1,4-Dihydroxy-2-naphthoyl-CoA => 1,4-Dihydroxy-2-naphthoate. Reaction R07262. No gene is listed for this step.
8. 1,4-Dihydroxy-2-naphthoate + all-trans-Polyprenyl diphosphate => Demethylmenaquinol. all-trans-Polyprenyl diphosphate + 1,4-Dihydroxy-2-naphthoate <=> Demethylmenaquinol + Diphosphate + CO2 (R10757, EC 2.5.1.74). Catalysed by 1,4-dihydroxy-2-naphthoate polyprenyltransferase: NE857_10295.
9. Demethylmenaquinol => Menaquinol. Demethylmenaquinol + S-Adenosyl-L-methionine <=> Menaquinol + S-Adenosyl-L-homocysteine (R09736, EC 2.1.1.163). Catalysed by demethylmenaquinone methyltransferase / 2-methoxy-6-polyprenyl-1,4-benzoquinol methylase: NE857_04685.

Further reactions:
* 2-Methoxy-6-all-trans-polyprenyl-1,4-benzoquinol => 5-Methoxy-2-methyl-3-(all-trans-polyprenyl)benzene-1,4-diol. S-Adenosyl-L-methionine + 2-Methoxy-6-all-trans-polyprenyl-1,4-benzoquinol <=> S-Adenosyl-L-homocysteine + 5-Methoxy-2-methyl-3-(all-trans-polyprenyl)benzene-1,4-diol (R09737, EC 2.1.1.201). Catalysed by demethylmenaquinone methyltransferase / 2-methoxy-6-polyprenyl-1,4-benzoquinol methylase: NE857_04685.
* 6-Amino-6-deoxyfutalosine => Futalosine. 6-Amino-6-deoxyfutalosine + H2O <=> Futalosine + Ammonia (R10695, EC 3.5.4.40). Catalysed by aminodeoxyfutalosine deaminase: add (NE857_33605).
* Phylloquinone => Phylloquinol. Phylloquinone + NADH + H+ <=> Phylloquinol + NAD+ (R03816, EC 1.6.5.2). Catalysed by NAD(P)H dehydrogenase (quinone): NE857_18520, NE857_23440, NE857_32820.
* Menaquinone => Menaquinol. Menaquinone + H+ + NADH <=> Menaquinol + NAD+ (R02964, EC 1.6.5.2). Catalysed by NAD(P)H dehydrogenase (quinone): NE857_18520, NE857_23440, NE857_32820.
* 2-Polyprenyl-6-methoxy-1,4-benzoquinone + S-Adenosyl-L-methionine <=> 2-Polyprenyl-3-methyl-6-methoxy-1,4-benzoquinone + S-Adenosyl-L-homocysteine (R08774). Catalysed by demethylmenaquinone methyltransferase / 2-methoxy-6-polyprenyl-1,4-benzoquinol methylase: NE857_04685.
